Quinolate metabolism in Scyliorhinus torazame

Class: Secondary metabolite metabolism. Proteins placed by automatic annotation (unreviewed entries).

Member: aminocarboxymuconate-semialdehyde decarboxylase (EC 4.1.1.45). Genes: scyTo_0015627 (A0A401PVP7), scyTo_0017238 (A0A401Q5G5)
  (2Z,4Z)-2-amino-3-carboxymuconate 6-semialdehyde + H(+) = 2-aminomuconate 6-semialdehyde + CO2 [RHEA:16557]
